# Predicted complex NIT2-TNN
Organism: Homo sapiens
Complex Portal accession: CPX-16698

Components:
- NIT2 (Omega-amidase NIT2, UniProt Q9NQR4)
- TNN (Tenascin-N, UniProt Q9UQP3)

hu.MAP: huMAP3_03003.1
Evidence: machine learning method evidence used in automatic assertion (ECO:0008004)